Glycerolipid metabolism in Atopococcus tabaci DSM 17538
Subsystem of EMBL GEMs Atopococcus tabaci DSM 17538, a genome-scale metabolic model of Atopococcus tabaci DSM 17538. It holds 3 reactions and 4 genes.
The model file names no subsystems; reactions are grouped by the subsystem or pathway that their identifiers have in BiGG, VMH, KEGG or MetaCyc, so a group may be only a fragment of its pathway.

1. Alcohol dehydrogenase  glycerol  NADP, EC 1.1.1.72
   D-Glyceraldehyde + H+ + Nicotinamide adenine dinucleotide phosphate - reduced => Glycerol + Nicotinamide adenine dinucleotide phosphate  (cytosol)
   Genes: WP_028273608.1

2. Dihydroxyacetone kinase, EC 2.7.1.29
   ATP + Dihydroxyacetone => ADP + Dihydroxyacetone phosphate + H+  (cytosol)
   Genes: WP_028274111.1 or WP_028274866.1

3. D-Glyceraldehyde dehydrogenase, EC 1.2.1.3
   D-Glyceraldehyde + H2O + Nicotinamide adenine dinucleotide => (R)-Glycerate + 2 H+ + Nicotinamide adenine dinucleotide - reduced  (cytosol)
   Genes: WP_084172170.1

Genes: WP_028273608.1, WP_028274111.1, WP_028274866.1, WP_084172170.1